L-phenylalanine biosynthesis in Mycoplana azooxidifex

Class: Amino-acid biosynthesis. Proteins placed by automatic annotation (unreviewed entries).

Sub-pathway: phenylpyruvate from prephenate
Step 1 of 1: prephenate dehydratase (EC 4.2.1.51). Genes: GGQ64_001683 (A0A7W6D5X6)
  prephenate + H(+) = 3-phenylpyruvate + CO2 + H2O [RHEA:21648]
